Phenylalanine metabolism in Mycobacterium paragordonae
Subsystem of 1389713.6 (emmamglass/ProbioticsAndWomensHealth), a genome-scale metabolic model of Mycobacterium paragordonae. It holds 33 reactions and 124 genes.
The model file names no subsystems; reactions are grouped by the subsystem or pathway that their identifiers have in BiGG, VMH, KEGG or MetaCyc, so a group may be only a fragment of its pathway.
Identifiers like mkn:MKAN_10100 are KEGG genes, often of other species, which seem to stand in for this genome's matching genes.

1. 2,3-Dehydroadipyl-Coa Hydratase (rxn37816_c), EC 4.2.1.17
   (3S)-3-Hydroxyadipyl-CoA <-> 5-Carboxy-2-pentenoyl-CoA + H2O  (cytosol)
   Genes: mkn:MKAN_10100 or mhas:MHAS_00736 or mkn:MKAN_16625 or mmae:MMARE11_07280 or rav:AAT18_04020 or afg:AFULGI_00007660 or mkn:MKAN_27170 or mao:MAP4_1428 or mmi:MMAR_2863 or mpa:MAP_1486c or sdf:ACG33_12435 or mli:MULP_04610 or mul:MUL_0236 or mfj:MFLOJ_40860 or mfj:MFLOJ_07070 or mid:MIP_05294 or mul:MUL_0713 or fal:FRAAL4766 or mfj:MFLOJ_41210 or mcz:BN45_60020 or amah:DLM_1807 or mmi:MMAR_4676 or dex:HWD60_13890 or mfj:MFLOJ_30940 or mfj:MFLOJ_42900 or mkn:MKAN_09930 or mfj:MFLOJ_41480 or msd:MYSTI_04827 or mmi:MMAR_4536 or mkn:MKAN_13990 or mkn:MKAN_08175 or mxe:MYXE_40140 or myo:OEM_12080 or mhad:B586_14410 or amq:AMETH_1832 or mdu:MDUV_51860 or mcht:MCHIJ_42380 or mmi:MMAR_1002 or mye:AB431_20215 or mnv:MNVI_45510 or mmv:MYCMA_0431

2. 3-oxo-5,6-dehydrosuberyl-CoA thiolase (rxn38535_c), EC 2.3.1.16
   (5Z)-7-carboxy-3-oxohept-5-enoyl-CoA + CoA <-> Acetyl-CoA + 5-Carboxy-2-pentenoyl-CoA  (cytosol)
   Genes: keb:GXN75_03350 or aoi:AORI_2881 or mye:AB431_19005 or aalg:AREALGSMS7_02917 or psuu:Psuf_001480 or mfj:MFLOJ_50700 or bdm:EQG53_00650 or xho:A9255_15740 or nfa:NFA_41970

3. Succinyl-CoA:acetyl-CoA C-acyltransferase (rxn00598_c), EC 2.3.1.-, 2.3.1.16, 2.3.1.174
   Acetyl-CoA + Succinyl-CoA <-> 3-Oxoadipyl-CoA + CoA  (cytosol)
   Genes: mmal:CKJ54_19175 or mce:MCAN_28181 or mfj:MFLOJ_47960 or msa:Mycsm_04649 or mmi:MMAR_0142 or mkn:MKAN_09965 or mit:OCO_20840

4. 3-Hydroxyadipyl-Coa Dehydrogenase (rxn37809_c), EC 1.1.1.157, 1.1.1.35
   NAD + (3S)-3-Hydroxyadipyl-CoA <-> NADH + H+ + 3-Oxoadipyl-CoA  (cytosol)
   Genes: mkn:MKAN_18255 or mmi:MMAR_4676 or mkn:MKAN_28550 or mul:MUL_2558

5. Acetaldehyde Dehydrogenase (Acetylating) (rxn32711_c), EC 1.2.1.10
   NAD + CoA + Acetaldehyde <-> NADH + Acetyl-CoA + H+  (cytosol)
   Genes: mfj:MFLOJ_41020 or miz:BAB75_13815 or mva:Mvan_0443 or mhas:MHAS_04022

6. trans-Cinnamate,NADH:oxygen oxidoreductase (2,3-hydroxylating) (rxn04598_c), EC 1.14.12.19
   (E)-Cinnamate + NADH + O2 + H+ -> cis-3-(3-Carboxyethenyl)-3,5-cyclohexadiene-1,2-diol + NAD  (cytosol)
   Genes: mmi:MMAR_3153 or bfw:B5J99_04600 or mkn:MKAN_19550 or scb:SCAB_6861 or mid:MIP_03989

7. (2E)-3-(Cis-5,6-Dihydroxycyclohexa-1,3-Dien-1-Yl)Prop-2-Enoate:Nad+ Oxidoreductase (rxn04600_c), EC 1.3.1.87
   NAD + cis-3-(3-Carboxyethenyl)-3,5-cyclohexadiene-1,2-diol -> 2,3-dihydroxicinnamic acid + NADH + H+  (cytosol)
   Genes: mpa:MAP_2736

8. 2,3-dihydroxycinnamate 1,2-dioxygenase (rxn04603_c), EC 1.13.11.16
   O2 + 2,3-dihydroxicinnamic acid -> 2-Hydroxy-6-ketononatrienedioate + H+  (cytosol)
   Genes: mmi:MMAR_4776

9. 2-hydroxy-6-ketononotrienedioate hydrolase (rxn04604_c), EC 3.7.1.-, 3.7.1.14
   H2O + 2-Hydroxy-6-ketononatrienedioate -> H+ + Fumarate + Oxopent-4-enoate  (cytosol)
   Genes: mid:MIP_01268 or lpil:LIP_0242 or ndv:NDEV_1359 or mpa:MAP_0740c or nik:F5I99_08970

10. 2-oxopent-4-enoate hydratase (rxn01893_c), EC 4.2.1.80
   Oxopent-4-enoate + H2O <-> 4-Hydroxy-2-oxovalerate  (cytosol)
   Genes: miz:BAB75_13820 or mmi:MMAR_5023 or mhas:MHAS_04023

11. 4-Hydroxy-2-Oxopentanoate Pyruvate-Lyase (Acetaldehyde-Forming) (rxn00540_c), EC 4.1.3.39
   Pyruvate + Acetaldehyde <-> 4-Hydroxy-2-oxovalerate  (cytosol)
   Genes: mhas:MHAS_04021 or mfj:MFLOJ_41030 or mft:XA26_21640

12. 3-(3-Hydroxyphenyl)Propanoate,Nadh:Oxygen Oxidoreductase (2-Hydroxylating) (rxn04601_c), EC 1.14.13.127
   Dihydro-3-coumaric acid + NADH + O2 + H+ -> 2,3-Dihydroxyphenylpropanoate + H2O + NAD  (cytosol)
   Genes: mmi:MMAR_2987 or mav:MAV_2736 or noa:BKM31_20715 or mft:XA26_21670 or bgl:bglu_1g08560 or mfj:MFLOJ_43000 or roo:G5S37_12710

13. 2,3-dihydroxypheylpropionate 1,2-dioxygenase (rxn03038_c), EC 1.13.11.16
   O2 + 2,3-Dihydroxyphenylpropanoate -> 2-Hydroxy-6-oxonona-2,4-diene-1,9-dioate + H+  (cytosol)
   Genes: mmi:MMAR_4776

14. 2-Hydroxy-6-Oxonona-2,4-Diene-1,9-Dioate Succinylhydrolase (rxn01895_c), EC 3.7.1.-, 3.7.1.14
   2-Hydroxy-6-oxonona-2,4-diene-1,9-dioate + H2O -> Succinate + H+ + Oxopent-4-enoate  (cytosol)
   Genes: mid:MIP_01268 or lpil:LIP_0242 or ndv:NDEV_1359 or mpa:MAP_0740c or nik:F5I99_08970

15. (2E)-3-(3-Hydroxyphenyl)Prop-2-Enoate,Nadh:Oxygen Oxidoreductase (2-Hydroxylating) (rxn04602_c), EC 1.14.13.127
   3-Coumaric acid + NADH + O2 + H+ -> 2,3-dihydroxicinnamic acid + H2O + NAD  (cytosol)
   Genes: mmi:MMAR_2987 or mav:MAV_2736 or noa:BKM31_20715 or mft:XA26_21670 or bgl:bglu_1g08560 or mfj:MFLOJ_43000 or roo:G5S37_12710

16. Caffeoyl-CoA O-methyltransferase (rxn33688_c), EC 2.1.1.104
   Caffeoyl-CoA + S-Adenosyl-L-methionine <-> Feruloyl-CoA + S-Adenosyl-homocysteine + H+  (cytosol)
   Genes: pste:PSTEL_10895 or rca:Rcas_1933 or opr:Ocepr_0065

17. Phenylalanine Transaminase (rxn38254_c), EC 2.6.1.1, 2.6.1.5, 2.6.1.57
   L-Glutamate + Phenylpyruvate <-> 2-Oxoglutarate + L-Phenylalanine  (cytosol)
   Genes: mir:OCQ_21050 or mti:MRGA423_23770 or dra:DR_0623 or mia:OCU_42880 or mav:MAV_3186

18. L-Phenylalanine:Oxygen Oxidoreductase (Decarboxylating) (rxn32630_c), EC 1.11.1.21, 1.11.1.7, 1.13.12.9
   O2 + L-Phenylalanine -> H2O + CO2 + 2-Phenylacetamide  (cytosol)
   Genes: mfj:MFLOJ_04280

19. 2-phenylacetamide amidohydrolase (rxn32389_c), EC 3.5.1.4
   H2O + H+ + 2-Phenylacetamide <-> PACT + NH3  (cytosol)
   Genes: lagg:B0E33_10030 or mcx:BN42_40883 or mkn:MKAN_06715 or mnv:MNVI_08360 or mjl:Mjls_5672 or mmi:MMAR_3673

20. Aldehyde Dehydrogenase (Phenylacetaldehyde, Nad) (rxn29989_c), EC 1.2.1.39, 1.2.1.5
   H2O + NAD + alpha-Tolualdehyde <-> NADH + H+ + PACT  (cytosol)
   Genes: mnv:MNVI_20300

21. Phenylacetate-Coa Ligase (rxn30045_c), EC 6.2.1.30
   ATP + CoA + PACT -> PPi + AMP + 2 H+ + Phenylacetyl-CoA  (cytosol)
   Genes: dwd:DSCW_47150 or sacg:FDZ84_16340

22. R09840 (rxn16681_c), EC 3.1.2.-
   Phenylacetyl-CoA + H2O -> 2-phenylacetate + CoA + H+  (cytosol)
   Genes: ndk:I601_0366 or mye:AB431_00465 or fsy:FsymDg_2907

23. Phenylacetyl-Coa:Oxygen Oxidoreductase (1,2-Epoxidizing) (rxn16679_c), EC 1.14.13.149
   NADPH + O2 + H+ + Phenylacetyl-CoA -> 2-(1,2-Epoxy-1,2-dihydrophenyl)acetyl-CoA + H2O + NADP  (cytosol)
   Genes: npn:JI59_20045 or pcz:PCL1606_12460 or kqi:F1D05_35305 or aeb:C6I20_03080 or ndk:I601_2864

24. phenylacetyl-CoA:quinone oxidoreductase (rxn04999_c), EC 1.17.5.1
   2 Chinone + H2O + Phenylacetyl-CoA <-> Phenylglyoxylyl-CoA + 2 Quinol  (cytosol)
   Genes: shd:SUTH_01621

25. phenylglyoxylyl-CoA hydrolase (rxn05047_c), EC 3.1.2.25
   H2O + Phenylglyoxylyl-CoA -> Benzoylformate + CoA + H+  (cytosol)
   Genes: shd:SUTH_01621

26. 2-(1,2-Epoxy-1,2-Dihydrophenyl)Acetyl-Coa Isomerase (rxn16678_c), EC 5.3.3.18
   2-Oxepin-2(3H)-ylideneacetyl-CoA -> 2-(1,2-Epoxy-1,2-dihydrophenyl)acetyl-CoA  (cytosol)
   Genes: keb:GXN75_03350 or aoi:AORI_2881 or mye:AB431_19005 or aalg:AREALGSMS7_02917 or psuu:Psuf_001480 or mfj:MFLOJ_50700 or bdm:EQG53_00650 or xho:A9255_15740 or nfa:NFA_41970

27. Phenylpropanoate:NAD+ delta2-oxidoreductase (rxn01610_c), EC 1.3.1.31
   NADH + H+ + (E)-Cinnamate <-> Phenylpropanoate + NAD  (cytosol)
   Genes: nth:Nther_1022 or sanw:G7063_03600

28. 3-phenylpropanoate,NADH:oxygen oxidoreductase (2,3-hydroxylating) (rxn04597_c), EC 1.14.12.19
   Phenylpropanoate + NADH + O2 + H+ -> cis-3-(3-carboxyethyl)-3,5-cyclohexadiene-1,2-diol + NAD  (cytosol)
   Genes: mmi:MMAR_3153 or bfw:B5J99_04600 or mkn:MKAN_19550 or scb:SCAB_6861 or mid:MIP_03989

29. 3-(Cis-5,6-Dihydroxycyclohexa-1,3-Dien-1-Yl)Propanoate:Nad+ Oxidoreductase (rxn04599_c), EC 1.3.1.87
   NAD + cis-3-(3-carboxyethyl)-3,5-cyclohexadiene-1,2-diol -> NADH + H+ + 2,3-Dihydroxyphenylpropanoate  (cytosol)
   Genes: mpa:MAP_2736

30. Aminephen-Rxn.P (rxn19157_c), EC 1.4.3.21, 1.4.3.4, 1.4.3.6
   Phenethylamine + H2O + O2 -> NH3 + H2O2 + alpha-Tolualdehyde  (cytosol)
   Genes: mia:OCU_11590 or mid:MIP_03482 or mcx:BN42_41214

31. Phenylethylalcohol:NAD+ oxidoreductase (rxn38430_c), EC 1.1.1.1, 1.1.1.90
   alpha-Tolualdehyde + NADH + H+ <-> 2-phenylethanol + NAD  (cytosol)
   Genes: msa:Mycsm_04695

32. Phenylpyruvate Dioxygenase (rxn38314_c), EC 1.13.11.27
   O2 + Phenylpyruvate -> 2-Hydroxyphenylacetate + CO2  (cytosol)
   Genes: erwi:GN242_11375

33. N-Benzoylglycine amidohydrolase (rxn01037_c), EC 3.5.1.32
   Hippurate + H2O <-> Glycine + Benzoate  (cytosol)
   Genes: cser:CCO03_03485